Fatty acid beta-oxidation in Rhodococcus coprophilus

Class: Lipid metabolism. Proteins placed by automatic annotation (unreviewed entries).

Member: enoyl-CoA hydratase (EC 4.2.1.17). Genes: echA8_6 (NCTC10994_02215, A0A2X4TYH0)
  a (3S)-3-hydroxyacyl-CoA = a (2E)-enoyl-CoA + H2O [RHEA:16105]
  a 4-saturated-(3S)-3-hydroxyacyl-CoA = a (3E)-enoyl-CoA + H2O [RHEA:20724]
Member: 3-hydroxyacyl-CoA dehydrogenase (EC 1.1.1.35). Genes: fadJ_1 (NCTC10994_00778, A0A2X4TPI0), fadJ_2 (NCTC10994_02331, A0A2X4UE48)
  a (3S)-3-hydroxyacyl-CoA + NAD(+) = a 3-oxoacyl-CoA + NADH + H(+) [RHEA:22432]
